Pentose phosphate pathway in Amedibacterium intestinale 9CBEGH2

Genome GCF_010537335.1 (Erysipelotrichia); 6 of 8 orthologous groups present.

- Zwf, Glucose-6-phosphate dehydrogenase (COG0364; EC 1.1.1.49): A9CBEGH2_RS07665 (WP_118277039.1, 466 aa)
- Pgl, 6-phosphogluconolactonase (COG0363; EC 3.1.1.31): A9CBEGH2_RS00805 (WP_115714400.1, 238 aa), A9CBEGH2_RS09695 (WP_157964980.1, 237 aa)
- Gnd, 6-phosphogluconate dehydrogenase (COG0362; EC 1.1.1.44): A9CBEGH2_RS07670 (WP_232057259.1, 466 aa)
- Rpe, Ribulose-5-phosphate 3-epimerase (COG0036; EC 5.1.3.1): A9CBEGH2_RS05845 (WP_115715306.1, 221 aa)
- RpiB, Ribose 5-phosphate isomerase B (COG0698; EC 5.3.1.6): A9CBEGH2_RS08640 (WP_115716533.1, 146 aa)
- TalB, Transaldolase (COG0176; EC 2.2.1.2): A9CBEGH2_RS08525 (WP_115716551.1, 221 aa)
Not found in this genome: RpiA (COG0120), TktA (COG0021)
